One subsystem of EMBL GEMs Belnapia moabensis DSM 16746, a genome-scale metabolic model of Belnapia moabensis DSM 16746: 3 reactions and 3 genes.
The model file names no subsystems; reactions are grouped by the subsystem or pathway that their identifiers have in BiGG, VMH, KEGG or MetaCyc, so a group may be only a fragment of its pathway.

reaction | equation | compartment | EC | gene rule | PMID
Acetyl-CoA synthase (propionate) | ATP + CoA + Propionate (n-C3:0) -> AMP + Propanoyl-CoA + Diphosphate | cytosol | 6.2.1.17 | WP_043339678.1 or WP_043340813.1 or WP_043341268.1 | -
Propionyl-CoA carboxylase | ATP + Bicarbonate + Propanoyl-CoA -> ADP + H+ + (S)-Methylmalonyl-CoA + Phosphate | cytosol | 6.4.1.3 | - | -
(S)-Methylmalonate semialdehyde:NAD+ oxidoreductase (CoA-propanoylating) | CoA + NAD+ + (S)-Methylmalonate semialdehyde -> CO2 + NADH + Propanoyl-CoA | cytosol | 1.2.1.27 | - | -

Genes: WP_043339678.1, WP_043340813.1, WP_043341268.1

Subsystem: Propanoate metabolism